Protein homeostasis > protein quality control > smallHsp holdase chaperone activities > class-C-III protein
Zea mays, MapMan bin assignment (MapMan store resource 537)

Identifier: 19.1.8.3
Parent bin: Protein homeostasis > protein quality control > smallHsp holdase chaperone activities

Genes assigned to this bin (1):
- LOC100191598 (class II heat shock protein)
